DNA replication in Iodobacter fluviatilis

Class: Genetic information processing. Proteins placed by automatic annotation (unreviewed entries).

Member: ribonucleoside-diphosphate reductase (EC 1.17.4.1). Genes: C1H71_02900 (A0A7G3G5S3), C1H71_02880 (A0A7G3G630)
  a 2'-deoxyribonucleoside 5'-diphosphate + [thioredoxin]-disulfide + H2O = a ribonucleoside 5'-diphosphate + [thioredoxin]-dithiol [RHEA:23252]
